Organism: Roseinatronobacter monicus. Proteins placed by automatic annotation (unreviewed entries).

Sub-pathway: (R)-pantoate from 3-methyl-2-oxobutanoate
Step 1 of 2: 3-methyl-2-oxobutanoate hydroxymethyltransferase (EC 2.1.2.11). Genes: panB (BD293_3457, A0A543KI62)
  (6R)-5,10-methylene-5,6,7,8-tetrahydrofolate + 3-methyl-2-oxobutanoate + H2O = 2-dehydropantoate + (6S)-5,6,7,8-tetrahydrofolate [RHEA:11824]

Sub-pathway: (R)-pantothenate from (R)-pantoate and beta-alanine
Step 1 of 1: pantoate--beta-alanine ligase (AMP-forming) (EC 6.3.2.1). Genes: panC (BD293_3456, A0A543KI73)
  (R)-pantoate + beta-alanine + ATP = (R)-pantothenate + AMP + diphosphate + H(+) [RHEA:10912]

Pathway: (R)-pantothenate biosynthesis (cofactor biosynthesis) in Roseinatronobacter monicus.
